Oxidative Phosphorylation in Marinomonas polaris DSM 16579
Subsystem of EMBL GEMs Marinomonas polaris DSM 16579, a genome-scale metabolic model of Marinomonas polaris DSM 16579. It holds 24 reactions and 41 genes.
The model file names no subsystems; reactions are grouped by the subsystem or pathway that their identifiers have in BiGG, VMH, KEGG or MetaCyc, so a group may be only a fragment of its pathway.

1. ATP synthase (four protons for one ATP) (periplasm), EC 3.6.3.14
   ADP [cytosol] + Phosphate [cytosol] + 4 H+ [periplasm] → ATP [cytosol] + 3 H+ [cytosol] + H2O [cytosol]
   Genes: WP_012072126.1 and WP_012072127.1 and WP_072839330.1 and WP_072839331.1 and WP_072839332.1 and WP_072839333.1 and WP_072839334.1 and WP_072839335.1

2. Cytochrome oxidase bd (ubiquinol-8: 2 protons)
   2 H+ [cytosol] + 0.5 O2 [cytosol] + Ubiquinol-8 [cytosol] → H2O [cytosol] + Ubiquinone-8 [cytosol] + 2 H+ [extracellular space]
   Genes: WP_072837835.1 and WP_072837836.1

3. Cytochrome oxidase bd (ubiquinol-8: 2 protons) (periplasm)
   2 H+ [cytosol] + 0.5 O2 [cytosol] + Ubiquinol-8 [cytosol] → H2O [cytosol] + Ubiquinone-8 [cytosol] + 2 H+ [periplasm]
   Genes: (WP_072837835.1 and WP_072837836.1) or (WP_072842005.1 and WP_072842007.1)

4. Cytochrome oxidase bo3 (ubiquinol-8: 2.5 protons)
   2.5 H+ [cytosol] + 0.5 O2 [cytosol] + Ubiquinol-8 [cytosol] → H2O [cytosol] + Ubiquinone-8 [cytosol] + 2.5 H+ [extracellular space]
   Genes: WP_024024357.1 and WP_072838670.1 and WP_072838671.1 and WP_072838672.1

5. Cytochrome oxidase bo3 (ubiquinol-8: 4 protons) (periplasm)
   4 H+ [cytosol] + 0.5 O2 [cytosol] + Ubiquinol-8 [cytosol] → H2O [cytosol] + Ubiquinone-8 [cytosol] + 4 H+ [periplasm]
   Genes: WP_024024357.1 and WP_072838670.1 and WP_072838671.1 and WP_072838672.1

6. Glycerol-3-phosphate dehydrogenase (ubiquinone-8)
   Glycerol 3-phosphate + Ubiquinone-8 → Dihydroxyacetone phosphate + Ubiquinol-8  (cytosol)
   Genes: WP_072838289.1 or WP_072840188.1

7. Glucose dehydrogenase (ubiquinone-8 as acceptor)
   Ubiquinone-8 [cytosol] + D-Glucose [extracellular space] + H2O [extracellular space] → Ubiquinol-8 [cytosol] + D-Gluconate [extracellular space] + H+ [extracellular space]
   Genes: WP_072840266.1

8. Glucose dehydrogenase (ubiquinone-8 as acceptor) (periplasm)
   Ubiquinone-8 [cytosol] + D-Glucose [periplasm] + H2O [periplasm] → Ubiquinol-8 [cytosol] + D-Gluconate [periplasm] + H+ [periplasm]
   Genes: WP_072839741.1 or WP_072840266.1

9. D-lactate dehydrogenase
   D-Lactate + Ubiquinone-8 → Pyruvate + Ubiquinol-8  (cytosol)
   Genes: WP_072840020.1

10. L-Lactate dehydrogenase (ubiquinone), EC 1.1.2.3
   L-Lactate + Ubiquinone-8 → Pyruvate + Ubiquinol-8  (cytosol)
   Genes: WP_072840691.1 or WP_084122575.1

11. NADH dehydrogenase (ubiquinone-8 )
   H+ + NADH + Ubiquinone-8 → NAD+ + Ubiquinol-8  (cytosol)
   Genes: WP_072839018.1

12. NAD transhydrogenase, EC 1.6.1.3
   NAD+ + NADPH → NADH + NADP+  (cytosol)
   Genes: WP_072838026.1 or (WP_012069672.1 and WP_072842252.1 and WP_072842254.1)

13. Nitrite Reductase (NADH), EC 1.7.1.4
   5 H+ + 3 NADH + Nitrite → 2 H2O + 3 NAD+ + Ammonium  (cytosol)
   Genes: WP_072839964.1 and WP_084122393.1

14. QRr
   H+ + NADPH + Ubiquinone → NADP+ + Ubiquinol  (cytosol)
   Genes: WP_072839359.1

15. Succinate dehydrogenase (irreversible)
   Ubiquinone-8 + Succinate → Fumarate + Ubiquinol-8  (cytosol)
   Genes: WP_072839973.1 and WP_072839974.1 and WP_072839975.1 and WP_072839976.1

16. Thioredoxin reductase (NADPH), EC 1.8.1.9
   H+ + NADPH + Oxidized thioredoxin → NADP+ + Reduced thioredoxin  (cytosol)
   Genes: WP_072837847.1 or WP_072838447.1 or WP_072838464.1 or WP_072841201.1 or (WP_072837847.1 and WP_072841201.1) or (WP_072841201.1 and WP_072842076.1)

17. Cytochrome oxidase bd (menaquinol-8: 2 protons) (periplasm)
   2 H+ [cytosol] + Menaquinol 8 [cytosol] + 0.5 O2 [cytosol] → H2O [cytosol] + Menaquinone 8 [cytosol] + 2 H+ [periplasm]
   Genes: WP_072837835.1 and WP_072837836.1

18. L-Lactate dehydrogenase (menaquinone), EC 1.1.2.3
   L-Lactate + Menaquinone 8 → Menaquinol 8 + Pyruvate  (cytosol)
   Genes: WP_072840691.1 or WP_084122575.1

19. Tetrathionate Dehydrogenase menaquinone 8  periplasm
   Menaquinol 8 [cytosol] + Tetrathionate [periplasm] → Menaquinone 8 [cytosol] + 2 H+ [periplasm] + 2 Thiosulfate [periplasm]

20. NADH dehydrogenase (menaquinone-8 & 0 protons)
   H+ + Menaquinone 8 + NADH → Menaquinol 8 + NAD+  (cytosol)
   Genes: WP_072839018.1 or WP_072841957.1

21. Trimethylamine N-oxide reductase (menaquinol 8) (periplasm)
   Menaquinol 8 [cytosol] + H+ [periplasm] + Trimethylamine N-oxide [periplasm] → Menaquinone 8 [cytosol] + H2O [periplasm] + Trimethylamine [periplasm]

22. NADPH Quinone Reductase (Menaquinone-8)
   H+ + Menaquinone 8 + NADPH → Menaquinol 8 + NADP+  (cytosol)
   Genes: WP_072841957.1

23. Dimethyl sulfoxide reductase (Demethylmenaquinol 8) (periplasm)
   2-Demethylmenaquinol 8 [cytosol] + Dimethyl sulfoxide [periplasm] → 2-Demethylmenaquinone 8 [cytosol] + Dimethyl sulfide [periplasm] + H2O [periplasm]

24. NADH dehydrogenase (demethylmenaquinone-8 & 0 protons)
   2-Demethylmenaquinone 8 + H+ + NADH → 2-Demethylmenaquinol 8 + NAD+  (cytosol)
   Genes: WP_072839018.1

Genes: WP_012072126.1, WP_012072127.1, WP_072839330.1, WP_072839331.1, WP_072839332.1, WP_072839333.1, WP_072839334.1, WP_072839335.1, WP_072837835.1, WP_072837836.1, WP_072842005.1, WP_072842007.1, WP_024024357.1, WP_072838670.1, WP_072838671.1, WP_072838672.1, WP_072838289.1, WP_072840188.1, WP_072840266.1, WP_072839741.1, WP_072840020.1, WP_072840691.1, WP_084122575.1, WP_072839018.1, WP_072841957.1, WP_072838026.1, WP_012069672.1, WP_072842252.1, WP_072842254.1, WP_072839964.1, WP_084122393.1, WP_072839359.1, WP_072839973.1, WP_072839974.1, WP_072839975.1, WP_072839976.1, WP_072837847.1, WP_072838447.1, WP_072838464.1, WP_072841201.1, WP_072842076.1